Organism: Beta vulgaris
Source: MapMan bin assignment (PLAZA 5.0)

Genes assigned to this bin (1):
- EL10Ac9g21866

MapMan bin: Phytohormone action > abscisic acid > biosynthesis > xanthoxin oxidase molybdopterin sulfurase (ABA3)
Identifier: 11.1.1.6
Parent bin: Phytohormone action > abscisic acid > biosynthesis
